CTP biosynthesis via salvage pathway in Domibacillus antri

Class: Pyrimidine metabolism. Proteins placed by automatic annotation (unreviewed entries).

Sub-pathway: CTP from cytidine
Step 1 of 3: uridine/cytidine kinase (EC 2.7.1.48). Genes: udk (BTO30_05585, A0A1Q8Q7X2)
  uridine + ATP = UMP + ADP + H(+) [RHEA:16825]
  cytidine + ATP = CMP + ADP + H(+) [RHEA:24674]
